Receptor: PLXDC1
Organism: Pan troglodytes

Ligands in cell-cell communication lists:
- SERPINF1: listed by ConnectomeDB2025; inferred from the human pair; PMID 25535841